Organism: Bacillus subtilis 168
Source: BsubCyc 2.6
This pathway was predicted computationally in this organism.

Reaction steps:
1. ATP + UMP => ADP + UDP (EC 2.7.4.22, 2.7.4.14)
   no enzyme is linked to this step in the database
2. UDP + ATP => UTP + ADP (EC 2.7.4.6)
   enzyme: nucleoside diphosphate kinase, encoded by ndk (BSU22730)
3. ATP + UTP + L-glutamine + H2O => 2 H+ + ADP + phosphate + CTP + L-glutamate (EC 6.3.4.2)
   enzyme: CTP synthetase, encoded by pyrG (BSU37150)
4. CTP + ADP <=> CDP + ATP (EC 2.7.4.6)
   enzyme: nucleoside diphosphate kinase, encoded by ndk (BSU22730)

Genes (2): ndk, pyrG

The pathway described above is: pyrimidine ribonucleotides interconversion

Identifier: PWY-5687
Synonyms: pyrimidine biosynthesis
Pathway class: Pyrimidine Nucleotide Biosynthesis
Evidence: computational
